DNA damage response > DNA damage sensing and signalling > DNA damage checkpoint activation > 9-1-1 DNA damage sensor complex > component RAD1-LIKE
Oropetium thomaeum, MapMan bin assignment (PLAZA 5.0)

Identifier: 14.1.3.2.2
Parent bin: DNA damage response > DNA damage sensing and signalling > DNA damage checkpoint activation > 9-1-1 DNA damage sensor complex

Genes assigned to this bin (1):
- Ot_Chr10_g16997
